A KEGG organism pathway
Organism: Sporomusa carbonis (Prokaryotes > Bacteria > other Bacillota > Sporomusa)
Projected from a reference pathway through KEGG orthologs, so not all of it need apply to this organism.

## Interactions and regulation (reference wiring, genes placed by orthology)
* beta-Lactam antibiotics inhibits pbpF, mrdA_2/mrdA_3/mrdA_4 and the complex of mexB group (mexB, bepE, mdtC_1, swrC, mdtB) + macA_1 group (macA_1, acrA, macA_2, bepF_1, bepF_2) + tolC_2/tolC_3/SCACP_29370 [tolC].
* beta-Lactam antibiotics indirectly activates oppA group (oppA, oppB, dppC, oppD_1, oppF_1).

## Genes
* oppA (SCACP_36080): (GenBank) Oligopeptide-binding protein OppA [K15580]
* oppB (SCACP_36030): (GenBank) Oligopeptide transport system permease protein OppB [K15581]
* dppC (SCACP_36040): (GenBank) Dipeptide transport system permease protein DppC [K15582]
* oppD_1 (SCACP_36050): (GenBank) Oligopeptide transport ATP-binding protein OppD [K15583]
* oppF_1 (SCACP_36060): (GenBank) Oligopeptide transport ATP-binding protein OppF [K10823]
* macA_1 (SCACP_10800): (GenBank) Macrolide export protein MacA [K03585]
* acrA (SCACP_12050): (GenBank) Multidrug efflux pump subunit AcrA [K03585]
* macA_2 (SCACP_14630): (GenBank) Macrolide export protein MacA [K03585]
* bepF_1 (SCACP_34200): (GenBank) Efflux pump periplasmic linker BepF [K03585]
* bepF_2 (SCACP_40200): (GenBank) Efflux pump periplasmic linker BepF [K03585]
* mexB (SCACP_10790): (GenBank) Multidrug resistance protein MexB [K18138]
* bepE (SCACP_12060): (GenBank) Efflux pump membrane transporter BepE [K18138]
* mdtC_1 (SCACP_14640): (GenBank) Multidrug resistance protein MdtC [K18138]
* swrC (SCACP_34190): (GenBank) Swarming motility protein SwrC [K18138]
* mdtB (SCACP_40190): (GenBank) Multidrug resistance protein MdtB [K18138]
* tolC_2 (SCACP_27310): (GenBank) Outer membrane protein TolC [K12340]
* SCACP_29370: hypothetical protein [K12340]
* tolC_3 (SCACP_32670): (GenBank) Outer membrane protein TolC [K12340]
* pbpF (SCACP_20050): (GenBank) Penicillin-binding protein 1F [K05366; EC 2.4.99.28, 3.4.16.4]
* mrdA_2 (SCACP_13580): (GenBank) Peptidoglycan D,D-transpeptidase MrdA [K05515; EC 3.4.16.4]
* mrdA_3 (SCACP_29020): (GenBank) Peptidoglycan D,D-transpeptidase MrdA [K05515; EC 3.4.16.4]
* mrdA_4 (SCACP_37930): (GenBank) Peptidoglycan D,D-transpeptidase MrdA [K05515; EC 3.4.16.4]

This pathway is beta-Lactam resistance - Sporomusa carbonis.
KEGG pathway scao01501
Class: Human Diseases > Drug resistance: antimicrobial
